Organism: Avicennia marina
Source: MapMan bin assignment (PLAZA 5.0)

Genes assigned to this bin (4):
MSTRG.10936, MSTRG.21434, MSTRG.26478, MSTRG.484

MapMan bin: External stimuli response > gravity > sensing and signalling > signalling protein factor (LAZY)
Identifier: 26.3.1.2
Parent bin: External stimuli response > gravity > sensing and signalling
